Glycogen biosynthesis in Paenirhodobacter enshiensis

Class: Glycan biosynthesis. Proteins placed by automatic annotation (unreviewed entries).

Member: glucose-1-phosphate adenylyltransferase (EC 2.7.7.27). Genes: glgC (CG50_16055, A0A086XZS3)
  alpha-D-glucose 1-phosphate + ATP + H(+) = ADP-alpha-D-glucose + diphosphate [RHEA:12120]
Member: starch synthase (EC 2.4.1.21). Genes: glgA (CG50_16060, A0A086XZX8)
  [(1->4)-alpha-D-glucosyl](n) + ADP-alpha-D-glucose = [(1->4)-alpha-D-glucosyl](n+1) + ADP + H(+) [RHEA:18189]
Other members. Genes: glgB (CG50_16050, A0A086XZS2)
